Urate degradation in Pythium oligandrum

Class: Purine metabolism. Proteins placed by automatic annotation (unreviewed entries).

Sub-pathway: (S)-allantoin from urate
Step 1 of 3: factor independent urate hydroxylase (EC 1.7.3.3). Genes: Poli38472_000374 (A0A8K1FI17)
  urate + O2 + H2O = 5-hydroxyisourate + H2O2 [RHEA:21368]
